Triacylglycerol biosynthesis in Nocardia cerradoensis

Class: Glycerolipid metabolism. Proteins placed by automatic annotation (unreviewed entries).

Member: diacylglycerol O-acyltransferase (EC 2.3.1.20). Genes: tgs3 (B7C42_06816, A0A231GWS4), tgs2 (B7C42_06303, A0A231GYL4), tgs1_2 (B7C42_06007, A0A231GZI7), B7C42_05825 (A0A231H031), B7C42_05141 (A0A231H1T2), B7C42_04992 (A0A231H2P1), B7C42_04039 (A0A231H4L1), tgs1_1 (B7C42_02056, A0A231H9Y1)
  an acyl-CoA + a 1,2-diacyl-sn-glycerol = a triacyl-sn-glycerol + CoA [RHEA:10868]
